# External stimuli response > temperature > cold response

Organism: Salvia bowleyana
Source: MapMan bin assignment (PLAZA 5.0)

External stimuli response > temperature > cold response > cold sensor (COLD1) (1):
- SalBow7G2894

External stimuli response > temperature > cold response > cold-responsive mRNA chaperone (CSD) (7):
- SalBow1G5428
- SalBow5G4999
- SalBow1G3994
- SalBow1G7349
- SalBow1G1487
- SalBow6G7030
- SalBow6G5337

External stimuli response > temperature > cold response > cold-responsive protein kinase (CRPK) (1):
SalBow7G3752

External stimuli response > temperature > cold response > ICE-CBF cold acclimation transcriptional cascade (9):
SalBow4G1291, SalBow7G1074, SalBow1G5800, SalBow2G1047, SalBow2G3281, SalBow8G3799, SalBow2G1128, SalBow1G4734, SalBow2G1409

Identifier: 26.4.3
Parent bin: External stimuli response > temperature
Child terms with annotated genes: External stimuli response > temperature > cold response > cold sensor (COLD1) (1); External stimuli response > temperature > cold response > cold-responsive mRNA chaperone (CSD) (7); External stimuli response > temperature > cold response > cold-responsive protein kinase (CRPK) (1); External stimuli response > temperature > cold response > ICE-CBF cold acclimation transcriptional cascade (9)
